Urea degradation in Streptomyces boncukensis

Class: Nitrogen metabolism. Proteins placed by automatic annotation (unreviewed entries).

Sub-pathway: CO(2) and NH(3) from urea (urease route)
Step 1 of 1: urease (EC 3.5.1.5). Genes: ureB (G5C65_16240, A0A6G4WX67), ureA (G5C65_16235, A0A6G4WXP5), ureC (G5C65_16245, A0A6G4WZ19), ureA (G5C65_28745, A0A6G4X4F1), ureC (G5C65_28740, A0A6G4X5Z0)
  urea + 2 H2O + H(+) = hydrogencarbonate + 2 NH4(+) [RHEA:20557]
